IMP biosynthesis via salvage pathway in Pseudoprimorskyibacter insulae

Class: Purine metabolism. Proteins placed by automatic annotation (unreviewed entries).

Sub-pathway: IMP from hypoxanthine
Step 1 of 1: hypoxanthine phosphoribosyltransferase (EC 2.4.2.8). Genes: hpt (PRI8871_02228, A0A2R8AWJ8)
  GMP + diphosphate = guanine + 5-phospho-alpha-D-ribose 1-diphosphate [RHEA:25424]
  IMP + diphosphate = hypoxanthine + 5-phospho-alpha-D-ribose 1-diphosphate [RHEA:17973]
